MapMan bin: Lipid metabolism > lipid degradation > fatty acid degradation > core beta-oxidation
Species: Hordeum vulgare
Database: MapMan bin assignment (PLAZA 5.0)
Identifier: 5.7.3.2
Parent bin: Lipid metabolism > lipid degradation > fatty acid degradation
Child terms with annotated genes: Lipid metabolism > lipid degradation > fatty acid degradation > core beta-oxidation > acyl CoA oxidase (ACX) (4); Lipid metabolism > lipid degradation > fatty acid degradation > core beta-oxidation > multifunctional enzyme (MFP) (6); Lipid metabolism > lipid degradation > fatty acid degradation > core beta-oxidation > 3-ketoacyl-CoA thiolase (KAT) (2)

Lipid metabolism > lipid degradation > fatty acid degradation > core beta-oxidation > acyl CoA oxidase (ACX) (4):
Horvu_MOREX_1H01G159300 Horvu_MOREX_7H01G157400 Horvu_MOREX_7H01G271000 Horvu_MOREX_7H01G486100

Lipid metabolism > lipid degradation > fatty acid degradation > core beta-oxidation > multifunctional enzyme (MFP) (6):
- Horvu_MOREX_2H01G420200
- Horvu_MOREX_6H01G161500
- Horvu_MOREX_1H01G373100
- Horvu_MOREX_1H01G146900
- Horvu_MOREX_3H01G094800
- Horvu_MOREX_3H01G082500

Lipid metabolism > lipid degradation > fatty acid degradation > core beta-oxidation > 3-ketoacyl-CoA thiolase (KAT) (2):
- Horvu_MOREX_1H01G241300
- Horvu_MOREX_6H01G579500
